Tetrahydrofolate interconversion in Johnsonella ignava ATCC 51276

Class: One-carbon metabolism. Proteins placed by automatic annotation (unreviewed entries).

Member: glycine hydroxymethyltransferase (EC 2.1.2.1). Genes: glyA (HMPREF9333_00071, G5GET3)
  (6R)-5,10-methylene-5,6,7,8-tetrahydrofolate + glycine + H2O = (6S)-5,6,7,8-tetrahydrofolate + L-serine [RHEA:15481]
Member: formate--tetrahydrofolate ligase (EC 6.3.4.3). Genes: fhs (HMPREF9333_00981, G5GHE1)
  (6S)-5,6,7,8-tetrahydrofolate + formate + ATP = (6R)-10-formyltetrahydrofolate + ADP + phosphate [RHEA:20221]
Member: methenyltetrahydrofolate cyclohydrolase (EC 3.5.4.9); methylenetetrahydrofolate dehydrogenase (NADP(+)) (EC 1.5.1.5). Genes: folD (HMPREF9333_00979, G5GHD9)
  (6R)-5,10-methenyltetrahydrofolate + H2O = (6R)-10-formyltetrahydrofolate + H(+) [RHEA:23700]
  (6R)-5,10-methylene-5,6,7,8-tetrahydrofolate + NADP(+) = (6R)-5,10-methenyltetrahydrofolate + NADPH [RHEA:22812]
Other members. Genes: HMPREF9333_00058 (G5GES0)
